A KEGG organism pathway
Organism: Ralstonia nicotianae (Prokaryotes > Bacteria > Betaproteobacteria > Ralstonia)
The steps and any description are KEGG's general ones. This genome's genes are matched to them by orthology.

Reaction sequence 1 (genes listed for only part of it)
1. D-Erythrose 4-phosphate <=> 4-Phospho-D-erythronate. Reaction R01825. No gene is listed for this step.
2. 4-Phospho-D-erythronate <=> 2-Oxo-3-hydroxy-4-phosphobutanoate. Reaction R04210. No gene is listed for this step.
3. 2-Oxo-3-hydroxy-4-phosphobutanoate <=> O-Phospho-4-hydroxy-L-threonine. O-Phospho-4-hydroxy-L-threonine + 2-Oxoglutarate <=> 2-Oxo-3-hydroxy-4-phosphobutanoate + L-Glutamate (R05085, EC 2.6.1.52). Catalysed by phosphoserine aminotransferase: serC (GO999_11895).
4. O-Phospho-4-hydroxy-L-threonine => 2-Amino-3-oxo-4-phosphonooxybutyrate. O-Phospho-4-hydroxy-L-threonine + NAD+ <=> 2-Amino-3-oxo-4-phosphonooxybutyrate + NADH + H+ (R05681, EC 1.1.1.262). Catalysed by 4-hydroxythreonine-4-phosphate dehydrogenase: pdxA (GO999_14060).
5. 2-Amino-3-oxo-4-phosphonooxybutyrate => 3-Amino-2-oxopropyl phosphate. 2-Amino-3-oxo-4-phosphonooxybutyrate <=> 3-Amino-2-oxopropyl phosphate + CO2 (R07406, EC 1.1.1.262). Catalysed by 4-hydroxythreonine-4-phosphate dehydrogenase: pdxA.
6. 3-Amino-2-oxopropyl phosphate => Pyridoxine phosphate. 3-Amino-2-oxopropyl phosphate + 1-Deoxy-D-xylulose 5-phosphate <=> Pyridoxine phosphate + Orthophosphate + 2 H2O (R05838, EC 2.6.99.2). Catalysed by pyridoxine 5-phosphate synthase: pdxJ (GO999_11155).
7. Pyridoxine phosphate => Pyridoxal phosphate. Pyridoxine phosphate + Oxygen <=> Hydrogen peroxide + Pyridoxal phosphate (R00278, EC 1.4.3.5). Catalysed by pyridoxamine 5'-phosphate oxidase: GO999_12730, pdxH (GO999_17475).

Further reactions
  O-Phospho-4-hydroxy-L-threonine => 4-Hydroxy-L-threonine. O-Phospho-4-hydroxy-L-threonine + H2O <=> 4-Hydroxy-L-threonine + Orthophosphate (R05086, EC 4.2.3.1). Catalysed by threonine synthase: GO999_09765.
  Pyridoxine <=> Pyridoxal. Pyridoxine + Oxygen <=> Pyridoxal + Hydrogen peroxide (R01711, EC 1.4.3.5). Catalysed by pyridoxamine 5'-phosphate oxidase: GO999_12730, pdxH.
  Pyridoxamine phosphate => Pyridoxal phosphate. Pyridoxamine phosphate + H2O + Oxygen <=> Pyridoxal phosphate + Ammonia + Hydrogen peroxide (R00277, EC 1.4.3.5). Catalysed by pyridoxamine 5'-phosphate oxidase: GO999_12730, pdxH.
  Pyridoxamine <=> Pyridoxal. Pyridoxamine + H2O + Oxygen <=> Pyridoxal + Ammonia + Hydrogen peroxide (R01710, EC 1.4.3.5). Catalysed by pyridoxamine 5'-phosphate oxidase: GO999_12730, pdxH.

Compounds on the reference map, across all species
Pyridoxal phosphate; L-Glutamine; D-Ribose 5-phosphate; D-Glyceraldehyde 3-phosphate; Succinate semialdehyde; Pyridoxal; Glycolaldehyde; D-Erythrose 4-phosphate; Pyridoxine; Pyridoxamine; Pyridoxine phosphate; Pyridoxamine phosphate; 4-Pyridoxate; 4-Pyridoxolactone; 2-(Acetamidomethylene)succinate; 3-Hydroxy-2-methylpyridine-5-carboxylate; 4-Phospho-D-erythronate; 2-(Hydroxymethyl)-4-oxobutanoate; 3-Hydroxy-2-methylpyridine-4,5-dicarboxylate; 2-(Hydroxymethyl)-3-(acetamidomethylene)succinate; 3-Hydroxy-4-hydroxymethyl-2-methylpyridine-5-carboxylate; 2-Methyl-3-hydroxy-5-formylpyridine-4-carboxylate; Isopyridoxal; 5-Pyridoxolactone; 2-Oxo-3-hydroxy-4-phosphobutanoate; O-Phospho-4-hydroxy-L-threonine; 4-Hydroxy-L-threonine; 2-Amino-3-oxo-4-phosphonooxybutyrate; 3-Amino-2-oxopropyl phosphate

Name of this pathway: Vitamin B6 metabolism - Ralstonia nicotianae
KEGG pathway rnc00750
Class: Metabolism > Metabolism of cofactors and vitamins

Related pathways
  Glycolysis / Gluconeogenesis; Pentose phosphate pathway; Glyoxylate and dicarboxylate metabolism; Butanoate metabolism; Thiamine metabolism
